CFI: predicted functional interactions
Reactome functional interaction network. Organism: Homo sapiens.

- CFI has a predicted functional interaction (classifier score) with C2 (0.91), CFB (0.90), CFHR1 (0.89), CFHR2 (0.89), CFHR4 (0.89).